GDP-alpha-D-mannose biosynthesis in Zasmidium cellare ATCC 36951

Class: Nucleotide-sugar biosynthesis. Proteins placed by automatic annotation (unreviewed entries).

Sub-pathway: alpha-D-mannose 1-phosphate from D-fructose 6-phosphate
Step 1 of 2: mannose-6-phosphate isomerase (EC 5.3.1.8). Genes: M409DRAFT_63510 (A0A6A6CXU3), M409DRAFT_49786 (A0A6A6D2B7)
  D-mannose 6-phosphate = D-fructose 6-phosphate [RHEA:12356]
Step 2 of 2: phosphomannomutase (EC 5.4.2.8). Genes: M409DRAFT_71309 (A0A6A6BW91)
  alpha-D-mannose 1-phosphate = D-mannose 6-phosphate [RHEA:11140]

Sub-pathway: GDP-alpha-D-mannose from alpha-D-mannose 1-phosphate (GTP route)
Step 1 of 1: mannose-1-phosphate guanylyltransferase (EC 2.7.7.13). Genes: M409DRAFT_26380 (A0A6A6C932)
  alpha-D-mannose 1-phosphate + GTP + H(+) = GDP-alpha-D-mannose + diphosphate [RHEA:15229]
